Organism: Capsicum annuum
Source: MapMan bin assignment (PLAZA 5.0)

Genes assigned to this bin (2):
- CAN.G1001.26
- CAN.G631.16

MapMan bin: Coenzyme metabolism > pyridoxalphosphate biosynthesis > pyridoxal 5'-phosphate synthase complex > glutaminase component
Identifier: 7.7.1.2
Parent bin: Coenzyme metabolism > pyridoxalphosphate biosynthesis > pyridoxal 5'-phosphate synthase complex
